Vancomycin resistance - Pseudoleptotrichia goodfellowii
KEGG pathway lgo01502
Organism: Pseudoleptotrichia goodfellowii (Prokaryotes > Bacteria > Fusobacteriota > Pseudoleptotrichia)
Projected from a reference pathway through KEGG orthologs, so not all of it need apply to this organism.
Class: Human Diseases > Drug resistance: antimicrobial

## Genes
  ddl (JCM16774_0122): D-alanine--D-alanine ligase [K01921; EC 6.3.2.4]
  JCM16774_0769: alanine racemase [K01775; EC 5.1.1.1]
  alr (JCM16774_1408): alanine racemase [K01775; EC 5.1.1.1]
  JCM16774_2221: UDP-N-acetylmuramoylalanyl-D-glutamyl-2,6-diaminopimelate--D-alanyl-D-alanyl ligase [K01929; EC 6.3.2.10]
  JCM16774_2220: phospho-N-acetylmuramoyl-pentapeptide-transferase [K01000; EC 2.7.8.13]
  JCM16774_2217: undecaprenyldiphospho-muramoylpentapeptide beta-N -acetylglucosaminyltransferase [K02563; EC 2.4.1.227]
